Organism: Allocatelliglobosispora scoriae. Proteins placed by automatic annotation (unreviewed entries).

Other members. Genes: F4553_003632 (A0A841BTK7)

Pathway: GDP-alpha-D-mannose biosynthesis (nucleotide-sugar biosynthesis) in Allocatelliglobosispora scoriae.
